UDP-alpha-D-xylose biosynthesis in Roseicyclus mahoneyensis

Class: Nucleotide-sugar biosynthesis. Proteins placed by automatic annotation (unreviewed entries).

Other members. Genes: C7455_101968 (A0A316GP53)
